L-proline degradation into L-glutamate in Mycobacterium intracellulare ATCC 13950

Class: Amino-acid degradation. Proteins placed by automatic annotation (unreviewed entries).

Sub-pathway: L-glutamate from L-proline
Step 1 of 2: proline dehydrogenase (EC 1.5.5.2). Genes: OCU_12360 (H8IWH2)
  L-proline + a quinone = (S)-1-pyrroline-5-carboxylate + a quinol + H(+) [RHEA:23784]
Step 2 of 2: L-glutamate gamma-semialdehyde dehydrogenase (EC 1.2.1.88). Genes: OCU_12350 (H8IWH1)
  L-glutamate 5-semialdehyde + NAD(+) + H2O = L-glutamate + NADH + 2 H(+) [RHEA:30235]
